L-lysine biosynthesis via DAP pathway in Stackebrandtia endophytica

Class: Amino-acid biosynthesis. Proteins placed by automatic annotation (unreviewed entries).

Sub-pathway: (S)-tetrahydrodipicolinate from L-aspartate
Step 1 of 4: aspartate kinase (EC 2.7.2.4). Genes: FB566_2421 (A0A543AWE8)
  L-aspartate + ATP = 4-phospho-L-aspartate + ADP [RHEA:23776]
Step 2 of 4: aspartate-semialdehyde dehydrogenase (EC 1.2.1.11). Genes: asd (FB566_2420, A0A543AWB8)
  L-aspartate 4-semialdehyde + phosphate + NADP(+) = 4-phospho-L-aspartate + NADPH + H(+) [RHEA:24284]
Step 3 of 4: 4-hydroxy-tetrahydrodipicolinate synthase (EC 4.3.3.7). Genes: dapA (FB566_1531, A0A543ATU7), dapA (FB566_4515, A0A543B251)
  L-aspartate 4-semialdehyde + pyruvate = (2S,4S)-4-hydroxy-2,3,4,5-tetrahydrodipicolinate + H2O + H(+) [RHEA:34171]
Step 4 of 4: 4-hydroxy-tetrahydrodipicolinate reductase (EC 1.17.1.8). Genes: dapB (FB566_1033, A0A543ASH1)
  (S)-2,3,4,5-tetrahydrodipicolinate + NAD(+) + H2O = (2S,4S)-4-hydroxy-2,3,4,5-tetrahydrodipicolinate + NADH + H(+) [RHEA:35323]
  (S)-2,3,4,5-tetrahydrodipicolinate + NADP(+) + H2O = (2S,4S)-4-hydroxy-2,3,4,5-tetrahydrodipicolinate + NADPH + H(+) [RHEA:35331]

Sub-pathway: LL-2,6-diaminopimelate from (S)-tetrahydrodipicolinate (succinylase route)
Step 1 of 3: 2,3,4,5-tetrahydropyridine-2,6-dicarboxylate N-succinyltransferase (EC 2.3.1.117). Genes: dapD (FB566_3932, A0A543B0K1)
  (S)-2,3,4,5-tetrahydrodipicolinate + succinyl-CoA + H2O = (S)-2-succinylamino-6-oxoheptanedioate + CoA [RHEA:17325]
Step 3 of 3: succinyl-diaminopimelate desuccinylase (EC 3.5.1.18). Genes: FB566_0677 (A0A543ARH8)
  N-succinyl-(2S,6S)-2,6-diaminopimelate + H2O = (2S,6S)-2,6-diaminopimelate + succinate [RHEA:22608]

Sub-pathway: DL-2,6-diaminopimelate from LL-2,6-diaminopimelate
Step 1 of 1: diaminopimelate epimerase (EC 5.1.1.7). Genes: dapF (FB566_4777, A0A543B2X2)
  (2S,6S)-2,6-diaminopimelate = meso-2,6-diaminopimelate [RHEA:15393]

Sub-pathway: L-lysine from DL-2,6-diaminopimelate
Step 1 of 1: diaminopimelate decarboxylase (EC 4.1.1.20). Genes: FB566_1377 (A0A543ATG6)
  meso-2,6-diaminopimelate + H(+) = L-lysine + CO2 [RHEA:15101]
